A KEGG organism pathway
Organism: Aureibacter tunicatorum (Prokaryotes > Bacteria > Bacteroidota > Aureibacter)
Projected from a reference pathway through KEGG orthologs, so not all of it need apply to this organism.

## Reactions
* Succinate + Quinone => Fumarate + Hydroquinone. Quinone + Succinate <=> Hydroquinone + Fumarate (R02164, EC 1.3.5.1). Catalysed by succinate dehydrogenase flavoprotein subunit: sdhA (AUTU_17020); succinate dehydrogenase iron-sulfur subunit: sdhB (AUTU_17010); succinate dehydrogenase cytochrome b subunit: AUTU_17030.
* Ubiquinone + NADH + H+ => Ubiquinol + NAD+. Ubiquinone + NADH + H+ + 4 H+ <=> Ubiquinol + NAD+ + 4 H+ (R11945, EC 7.1.1.2). Catalysed by NADH-quinone oxidoreductase subunit A: nuoA (AUTU_02000); NADH-quinone oxidoreductase subunit B: nuoB (AUTU_01990); NADH-quinone oxidoreductase subunit C: ndhJ (AUTU_01980); NADH-quinone oxidoreductase subunit D: nuoD (AUTU_37210); NADH-quinone oxidoreductase subunit H: ndhA (AUTU_16540); NADH-quinone oxidoreductase subunit J: ndhG (AUTU_16530); NADH-quinone oxidoreductase subunit K: nuoK (AUTU_16550); NADH-quinone oxidoreductase subunit L: ndhF (AUTU_16560); NADH-quinone oxidoreductase subunit M: ndhD (AUTU_24980); NADH-quinone oxidoreductase subunit N: ndhB (AUTU_24970).

## Other genes on the map
* ndh (AUTU_36900): NADH dehydrogenase [K03885; EC 1.6.5.9]
* AUTU_35490: hypothetical protein [K03886; EC 7.1.1.8]
* ctaB (AUTU_25710): protoheme IX farnesyltransferase [K02257; EC 2.5.1.141]
* AUTU_25680: hypothetical protein [K02277; EC 7.1.1.9]
* AUTU_25690: bb3-type cytochrome oxidase subunit IV [K02276; EC 7.1.1.9]
* ctaE (AUTU_25700): cytochrome oxidase subunit III [K02276; EC 7.1.1.9]
* AUTU_35520: hypothetical protein [K02276; EC 7.1.1.9]
* ctaD (AUTU_25720): cytochrome-c oxidase [K02274; EC 7.1.1.9]
* coxA (AUTU_35530): cytochrome c oxidase subunit 1 [K02274; EC 7.1.1.9]
* ctaC (AUTU_25730): cytochrome c oxidase subunit II [K02275; EC 7.1.1.9]
* AUTU_35540: hypothetical protein [K02275; EC 7.1.1.9]
* ctaA (AUTU_32450): heme A synthase [K02259; EC 1.17.99.9]
* ccoN_ccoO (AUTU_38000): bifunctional cbb3-type cytochrome C oxidase subunit I/II [K15862; EC 7.1.1.9]
* AUTU_37990: hypothetical protein [K00407]
* AUTU_37980: hypothetical protein [K00406]
* cydA (AUTU_07040): cytochrome ubiquinol oxidase subunit I [K00425; EC 7.1.1.7]
* cydB (AUTU_07050): cytochrome D oxidase subunit I [K00426; EC 7.1.1.7]
* atpA (AUTU_36670): ATP synthase subunit alpha [K02111; EC 7.1.2.2, 7.2.2.1]
* atpD (AUTU_34890): ATP synthase subunit beta [K02112; EC 7.1.2.2, 7.2.2.1]
* atpG (AUTU_36660): ATP synthase gamma chain [K02115]
* atpH (AUTU_36680): ATP synthase subunit delta [K02113]
* AUTU_34880: hypothetical protein [K02114]
* atpB (AUTU_36710): ATP synthase subunit a [K02108]
* atpF (AUTU_36690): ATP synthase subunit b [K02109]
* AUTU_36700: hypothetical protein [K02110]
* AUTU_47980: plasma-membrane proton-efflux P-type ATPase [K01535; EC 7.1.2.1]
* ppaC (AUTU_33410): putative manganese-dependent inorganic pyrophosphatase [K15986; EC 3.6.1.1]
* AUTU_15210: RNA degradosome polyphosphate kinase [K00937; EC 2.7.4.1]

This pathway is Oxidative phosphorylation - Aureibacter tunicatorum.
KEGG pathway atk00190
Class: Metabolism > Energy metabolism

## Modules complete in this genome
* Cytochrome c oxidase, cbb3-type (M00156)
* Cytochrome c oxidase, prokaryotes (M00155)
* F-type ATPase, prokaryotes and chloroplasts (M00157)
